A KEGG organism pathway
Organism: Xanthomonas cerealis (Prokaryotes > Bacteria > other Gammaproteobacteria > Xanthomonas)
Derived from the reference map by orthology, which does not show that the pathway is active here.
Only part of this genome's gene assignments is listed here.

Reactions:
* UDP-N-acetyl-alpha-D-glucosamine => UDP-N-acetyl-3-(1-carboxyvinyl)-D-glucosamine. Phosphoenolpyruvate + UDP-N-acetyl-alpha-D-glucosamine <=> UDP-N-acetyl-3-(1-carboxyvinyl)-D-glucosamine + Orthophosphate (R00660, EC 2.5.1.7). Catalysed by UDP-N-acetylglucosamine 1-carboxyvinyltransferase: murA (KHA79_06365).
* UDP-N-acetyl-3-(1-carboxyvinyl)-D-glucosamine => UDP-N-acetylmuramate. UDP-N-acetylmuramate + NAD+ <=> UDP-N-acetyl-3-(1-carboxyvinyl)-D-glucosamine + NADH + H+ (R03191, EC 1.3.1.98). Catalysed by UDP-N-acetylmuramate dehydrogenase: murB (KHA79_08260).
* UDP-N-acetylmuramoyl-L-alanyl-gamma-D-glutamyl-L-lysine + D-Alanyl-D-alanine => UDPMurNAc(oyl-L-Ala-D-gamma-Glu-L-Lys-D-Ala-D-Ala). ATP + UDP-N-acetylmuramoyl-L-alanyl-gamma-D-glutamyl-L-lysine + D-Alanyl-D-alanine <=> ADP + Orthophosphate + UDPMurNAc(oyl-L-Ala-D-gamma-Glu-L-Lys-D-Ala-D-Ala) (R04573, EC 6.3.2.10). Catalysed by UDP-N-acetylmuramoyl-tripeptide--D-alanyl-D-alanine ligase: murF (KHA79_16150).
* UDPMurNAc(oyl-L-Ala-D-gamma-Glu-L-Lys-D-Ala-D-Ala) + di-trans,poly-cis-Undecaprenyl phosphate => MurAc(oyl-L-Ala-D-gamma-Glu-L-Lys-D-Ala-D-Ala)-diphospho-undecaprenol. UDPMurNAc(oyl-L-Ala-D-gamma-Glu-L-Lys-D-Ala-D-Ala) + di-trans,poly-cis-Undecaprenyl phosphate <=> UMP + MurAc(oyl-L-Ala-D-gamma-Glu-L-Lys-D-Ala-D-Ala)-diphospho-undecaprenol (R05629, EC 2.7.8.13). Catalysed by phospho-N-acetylmuramoyl-pentapeptide-transferase: mraY (KHA79_16145).
* MurAc(oyl-L-Ala-D-gamma-Glu-L-Lys-D-Ala-D-Ala)-diphospho-undecaprenol => Undecaprenyl-diphospho-N-acetylmuramoyl-(N-acetylglucosamine)-L-alanyl-gamma-D-glutamyl-L-lysyl-D-alanyl-D-alanine. MurAc(oyl-L-Ala-D-gamma-Glu-L-Lys-D-Ala-D-Ala)-diphospho-undecaprenol + UDP-N-acetyl-alpha-D-glucosamine <=> Undecaprenyl-diphospho-N-acetylmuramoyl-(N-acetylglucosamine)-L-alanyl-gamma-D-glutamyl-L-lysyl-D-alanyl-D-alanine + UDP (R05662, EC 2.4.1.227). Catalysed by UDP-N-acetylglucosamine--N-acetylmuramyl-(pentapeptide) pyrophosphoryl-undecaprenol N-acetylglucosamine transferase: murG (KHA79_16135).
* UDP-N-acetylmuramoyl-L-alanyl-gamma-D-glutamyl-meso-2,6-diaminopimelate + D-Alanyl-D-alanine => UDP-N-acetylmuramoyl-L-alanyl-D-glutamyl-6-carboxy-L-lysyl-D-alanyl-D-alanine. ATP + UDP-N-acetylmuramoyl-L-alanyl-gamma-D-glutamyl-meso-2,6-diaminopimelate + D-Alanyl-D-alanine <=> ADP + Orthophosphate + UDP-N-acetylmuramoyl-L-alanyl-D-glutamyl-6-carboxy-L-lysyl-D-alanyl-D-alanine (R04617, EC 6.3.2.10). Catalysed by UDP-N-acetylmuramoyl-tripeptide--D-alanyl-D-alanine ligase: murF.
* UDP-N-acetylmuramoyl-L-alanyl-D-glutamyl-6-carboxy-L-lysyl-D-alanyl-D-alanine + di-trans,poly-cis-Undecaprenyl phosphate => Undecaprenyl-diphospho-N-acetylmuramoyl-L-alanyl-D-glutamyl-meso-2,6-diaminopimeloyl-D-alanyl-D-alanine. UDP-N-acetylmuramoyl-L-alanyl-D-glutamyl-6-carboxy-L-lysyl-D-alanyl-D-alanine + di-trans,poly-cis-Undecaprenyl phosphate <=> UMP + Undecaprenyl-diphospho-N-acetylmuramoyl-L-alanyl-D-glutamyl-meso-2,6-diaminopimeloyl-D-alanyl-D-alanine (R05630, EC 2.7.8.13). Catalysed by phospho-N-acetylmuramoyl-pentapeptide-transferase: mraY.
* Undecaprenyl-diphospho-N-acetylmuramoyl-L-alanyl-D-glutamyl-meso-2,6-diaminopimeloyl-D-alanyl-D-alanine => Undecaprenyl-diphospho-N-acetylmuramoyl-(N-acetylglucosamine)-L-alanyl-D-glutamyl-meso-2,6-diaminopimeloyl-D-alanyl-D-alanine. Undecaprenyl-diphospho-N-acetylmuramoyl-L-alanyl-D-glutamyl-meso-2,6-diaminopimeloyl-D-alanyl-D-alanine + UDP-N-acetyl-alpha-D-glucosamine <=> Undecaprenyl-diphospho-N-acetylmuramoyl-(N-acetylglucosamine)-L-alanyl-D-glutamyl-meso-2,6-diaminopimeloyl-D-alanyl-D-alanine + UDP (R05032, EC 2.4.1.227). Catalysed by UDP-N-acetylglucosamine--N-acetylmuramyl-(pentapeptide) pyrophosphoryl-undecaprenol N-acetylglucosamine transferase: murG.
* UDP-N-acetyl-alpha-D-muramoyl-L-alanyl-L-glutamate => UDP-N-acetylmuramoyl-L-alanyl-D-glutamate. ATP + UDP-N-acetyl-alpha-D-muramoyl-L-alanyl-L-glutamate + H2O <=> AMP + Diphosphate + UDP-N-acetylmuramoyl-L-alanyl-D-glutamate (R12271, EC 5.1.1.23). Catalysed by UDP-N-acetyl-alpha-D-muramoyl-L-alanyl-L-glutamate epimerase: KHA79_06600.
* UDP-N-acetyl-3-(1-carboxyvinyl)-D-glucosamine => UDP-N-acetylmuramate. UDP-N-acetylmuramate + NADP+ <=> UDP-N-acetyl-3-(1-carboxyvinyl)-D-glucosamine + NADPH + H+ (R03192, EC 1.3.1.98). Catalysed by UDP-N-acetylmuramate dehydrogenase: murB.
* trans,trans-Farnesyl diphosphate => di-trans,poly-cis-Undecaprenyl diphosphate. trans,trans-Farnesyl diphosphate + 8 Isopentenyl diphosphate <=> di-trans,poly-cis-Undecaprenyl diphosphate + 8 Diphosphate (R06447, EC 2.5.1.31). Catalysed by undecaprenyl diphosphate synthase: uppS (KHA79_07140).

Other genes on the map:
* ftsW (KHA79_16140): peptidoglycan glycosyltransferase [K03588; EC 2.4.99.28]
* mtgA (KHA79_06035): peptidoglycan glycosyltransferase [K03814; EC 2.4.99.28]
* mrcB (KHA79_05605): penicillin-binding protein 1B [K05365; EC 2.4.99.28, 3.4.16.4]
* KHA79_04010: penicillin-binding protein 1A [K05366; EC 2.4.99.28, 3.4.16.4]
* pbpC (KHA79_14525): penicillin-binding protein 1C [K05367; EC 2.4.99.28]
* mrdA (KHA79_03090): penicillin-binding protein 2 [K05515; EC 3.4.16.4]
* rodA (KHA79_03095): peptidoglycan glycosyltransferase [K05837; EC 2.4.99.28]
* KHA79_05025: D-alanyl-D-alanine carboxypeptidase family protein [K07260; EC 3.4.17.14]

Name of this pathway: Peptidoglycan biosynthesis - Xanthomonas cerealis
KEGG pathway xcs00550
Class: Metabolism > Glycan biosynthesis and metabolism
